Glycogen biosynthesis in Falsibacillus pallidus

Class: Glycan biosynthesis. Proteins placed by automatic annotation (unreviewed entries).

Member: glucose-1-phosphate adenylyltransferase (EC 2.7.7.27). Genes: glgC (DFR59_103457, A0A370GQZ6)
  alpha-D-glucose 1-phosphate + ATP + H(+) = ADP-alpha-D-glucose + diphosphate [RHEA:12120]
Member: starch synthase (EC 2.4.1.21). Genes: glgA (DFR59_103455, A0A370GL27)
  [(1->4)-alpha-D-glucosyl](n) + ADP-alpha-D-glucose = [(1->4)-alpha-D-glucosyl](n+1) + ADP + H(+) [RHEA:18189]
Other members. Genes: glgB (DFR59_103458, A0A370GPI1)
